MapMan bin: Chromatin organisation > DNA methylation > ROS1-mediated DNA demethylation > ROS1-recruitment complex > transposon-derived factor HDP1
Species: Malus domestica
Database: MapMan bin assignment (PLAZA 5.0)
Identifier: 12.5.3.2.4
Parent bin: Chromatin organisation > DNA methylation > ROS1-mediated DNA demethylation > ROS1-recruitment complex

Genes assigned to this bin (1):
- MD03G1202300
